Protein lipoylation via endogenous pathway in Dickeya aquatica

Class: Protein modification. Proteins placed by automatic annotation (unreviewed entries).

Sub-pathway: protein N(6)-(lipoyl)lysine from octanoyl-[acyl-carrier-protein]
Step 1 of 2: lipoyl(octanoyl) transferase (EC 2.3.1.181). Genes: lipB (DAQ1742_03054, A0A375ACZ6)
  octanoyl-[ACP] + L-lysyl-[protein] = N(6)-octanoyl-L-lysyl-[protein] + holo-[ACP] + H(+) [RHEA:17665]
Step 2 of 2: lipoyl synthase (EC 2.8.1.8). Genes: lipA (DAQ1742_03055, A0A375ADA8)
  [[Fe-S] cluster scaffold protein carrying a second [4Fe-4S](2+) cluster] + N(6)-octanoyl-L-lysyl-[protein] + 2 oxidized [2Fe-2S]-[ferredoxin] + 2 S-adenosyl-L-methionine + 4 H(+) = [[Fe-S] cluster scaffold protein] + N(6)-[(R)-dihydrolipoyl]-L-lysyl-[protein] + 4 Fe(3+) + 2 hydrogen sulfide + 2 5'-deoxyadenosine + 2 L-methionine + 2 reduced [2Fe-2S]-[ferredoxin] [RHEA:16585]
